AMP biosynthesis via salvage pathway in Aspergillus leporis

Class: Purine metabolism. Proteins placed by automatic annotation (unreviewed entries).

Sub-pathway: AMP from adenine
Step 1 of 1: adenine phosphoribosyltransferase (EC 2.4.2.7). Genes: BDV29DRAFT_180641 (A0A5N5WSB8)
  AMP + diphosphate = 5-phospho-alpha-D-ribose 1-diphosphate + adenine [RHEA:16609]

Sub-pathway: AMP from adenosine
Step 1 of 1: adenosine kinase (EC 2.7.1.20). Genes: BDV29DRAFT_153187 (A0A5N5XBI8)
  adenosine + ATP = AMP + ADP + H(+) [RHEA:20824]
